Ligand: GP1BA
Organism: Ovis aries

Receptors in cell-cell communication lists:
1. ITGAM: listed by ConnectomeDB2025; inferred from the human pair; PMID 14530377
2. ITGB2 (Integrin beta-2): listed by ConnectomeDB2025; inferred from the human pair; PMID 14530377